Organism: Aminivibrio pyruvatiphilus. Proteins placed by automatic annotation (unreviewed entries).

Member: UDP-N-acetylglucosamine diphosphorylase (EC 2.7.7.23); glucosamine-1-phosphate N-acetyltransferase (EC 2.3.1.157). Genes: glmU (C8D99_11422, A0A4R8M5V4)
  N-acetyl-alpha-D-glucosamine 1-phosphate + UTP + H(+) = UDP-N-acetyl-alpha-D-glucosamine + diphosphate [RHEA:13509]
  alpha-D-glucosamine 1-phosphate + acetyl-CoA = N-acetyl-alpha-D-glucosamine 1-phosphate + CoA + H(+) [RHEA:13725]

Pathway: LPS lipid A biosynthesis (bacterial outer membrane biogenesis) in Aminivibrio pyruvatiphilus.
